Purine biosynthesis in Granulicella tundricola MP5ACTX9

Genome GCF_000178975.2 (Acidobacteriota); 16 of 20 orthologous groups present.

- PurF, Glutamine phosphoribosylpyrophosphate amidotransferase (COG0034; EC 2.4.2.14): ACIX9_RS18420 (WP_013582008.1, 499 aa)
  5-phospho-beta-D-ribosylamine + L-glutamate + diphosphate = 5-phospho-alpha-D-ribose 1-diphosphate + L-glutamine + H2O
- PurD, Phosphoribosylamine-glycine ligase (COG0151; EC 6.3.4.13): ACIX9_RS17110 (WP_013581751.1, 429 aa)
  5-phospho-beta-D-ribosylamine + glycine + ATP = N(1)-(5-phospho-beta-D-ribosyl)glycinamide + ADP + phosphate + H(+)
- PurN, Folate-dependent phosphoribosylglycinamide formyltransferase (COG0299; EC 2.1.2.2): ACIX9_RS17820 (WP_013581892.1, 202 aa)
  N(1)-(5-phospho-beta-D-ribosyl)glycinamide + (6R)-10-formyltetrahydrofolate = N(2)-formyl-N(1)-(5-phospho-beta-D-ribosyl)glycinamide + (6S)-5,6,7,8-tetrahydrofolate + H(+)
- PurL1, Phosphoribosylformylglycinamidine (FGAM) synthase, synthetase domain (COG0046; EC 6.3.5.3): ACIX9_RS18425 (WP_013582009.1, 785 aa)
  N(2)-formyl-N(1)-(5-phospho-beta-D-ribosyl)glycinamide + L-glutamine + ATP + H2O = 2-formamido-N(1)-(5-O-phospho-beta-D-ribosyl)acetamidine + L-glutamate + ADP + phosphate + H(+)
- PurL2, Phosphoribosylformylglycinamidine (FGAM) synthase, glutamine amidotransferase domain (COG0047; EC 6.3.5.3): ACIX9_RS06655 (WP_013579715.1, 232 aa)
  N(2)-formyl-N(1)-(5-phospho-beta-D-ribosyl)glycinamide + L-glutamine + ATP + H2O = 2-formamido-N(1)-(5-O-phospho-beta-D-ribosyl)acetamidine + L-glutamate + ADP + phosphate + H(+)
- PurS, Phosphoribosylformylglycinamidine (FGAM) synthase, PurS subunit (COG1828; EC 6.3.5.3): ACIX9_RS16705 (WP_013581668.1, 83 aa)
  N(2)-formyl-N(1)-(5-phospho-beta-D-ribosyl)glycinamide + L-glutamine + ATP + H2O = 2-formamido-N(1)-(5-O-phospho-beta-D-ribosyl)acetamidine + L-glutamate + ADP + phosphate + H(+)
- PurM, Phosphoribosylaminoimidazole (AIR) synthetase (COG0150; EC 6.3.3.1): ACIX9_RS17805 (WP_013581889.1, 360 aa)
  2-formamido-N(1)-(5-O-phospho-beta-D-ribosyl)acetamidine + ATP = 5-amino-1-(5-phospho-beta-D-ribosyl)imidazole + ADP + phosphate + H(+)
- PurK, Phosphoribosylaminoimidazole carboxylase (NCAIR synthetase) (COG0026; EC 6.3.4.18): ACIX9_RS00135 (WP_013578447.1, 388 aa)
  5-amino-1-(5-phospho-beta-D-ribosyl)imidazole + hydrogencarbonate + ATP = 5-carboxyamino-1-(5-phospho-D-ribosyl)imidazole + ADP + phosphate + 2 H(+)
- PurE, Phosphoribosylcarboxyaminoimidazole (NCAIR) mutase (COG0041; EC 5.4.99.18): ACIX9_RS00140 (WP_041596842.1, 168 aa)
  5-carboxyamino-1-(5-phospho-D-ribosyl)imidazole + H(+) = 5-amino-1-(5-phospho-D-ribosyl)imidazole-4-carboxylate
- PurC, Phosphoribosylaminoimidazole-succinocarboxamide (SAICAR) synthase (COG0152; EC 6.3.2.6): ACIX9_RS12105 (WP_013580779.1, 302 aa)
  5-amino-1-(5-phospho-D-ribosyl)imidazole-4-carboxylate + L-aspartate + ATP = (2S)-2-[5-amino-1-(5-phospho-beta-D-ribosyl)imidazole-4-carboxamido]succinate + ADP + phosphate + 2 H(+)
- PurB, Adenylosuccinate lyase (COG0015; EC 4.3.2.2): ACIX9_RS06800 (WP_013579741.1, 432 aa)
  (1) N(6)-(1,2-dicarboxyethyl)-AMP = fumarate + AMP. (2) (2S)-2-[5-amino-1-(5-phospho-beta-D-ribosyl)imidazole-4-carboxamido]succinate = 5-amino-1-(5-phospho-beta-D-ribosyl)imidazole-4-carboxamide + fumarate
- PurH, Phosphoribosylaminoimidazolecarboxamide formyltransferase (AICAR transformylase) (COG0138; EC 2.1.2.3): ACIX9_RS06000 (WP_013579584.1, 543 aa)
  (6R)-10-formyltetrahydrofolate + 5-amino-1-(5-phospho-beta-D-ribosyl)imidazole-4-carboxamide = 5-formamido-1-(5-phospho-D-ribosyl)imidazole-4-carboxamide + (6S)-5,6,7,8-tetrahydrofolate
- PurA, Adenylosuccinate synthase (COG0104; EC 6.3.4.4): ACIX9_RS17450 (WP_013581817.1, 453 aa)
  IMP + L-aspartate + GTP = N(6)-(1,2-dicarboxyethyl)-AMP + GDP + phosphate + 2 H(+)
- GuaB, IMP dehydrogenase/GMP reductase (COG0516; EC 1.1.1.205): ACIX9_RS14525 (WP_013581247.1, 508 aa)
  IMP + NAD(+) + H2O = XMP + NADH + H(+)
- GuaA1, GMP synthase, glutamine amidotransferase domain (COG0518; EC 6.3.5.2): ACIX9_RS10550 (WP_013580474.1, 527 aa)
  XMP + L-glutamine + ATP + H2O = GMP + L-glutamate + AMP + diphosphate + 2 H(+)
- GuaA2, GMP synthase, PP-ATPase domain/subunit (COG0519; EC 6.3.5.2): ACIX9_RS10550 (WP_013580474.1, 527 aa)
  XMP + L-glutamine + ATP + H2O = GMP + L-glutamate + AMP + diphosphate + 2 H(+)
Not found in this genome: PurT (COG0027), PurU (COG0788), PurP (COG1759), PurO (COG3363)
